# ALDH1A1
Organism: Homo sapiens
Evidence: text mining, prediction, high-throughput screens or automatic expansion of pathway diagrams; not curated as such by hand
Identifier: P00352
Protein name: Aldehyde dehydrogenase 1A1

Text-mined or predicted regulation:
1. Transcription factors without a cited paper, each regulates transcription of ALDH1A1: ADNP, ATF3, CDX2, FOSL2, FOXA2, GATA6, HNF1B, LHX2, MAFB, MEIS2, MYBL2, NFE2L2, NR1H2, NR3C1, PPARG, SP1, TCF12, TCF4, TEAD1, ZEB2, ZNF766 [ReMap, DoRothEA confidence D]; CEBPA, HNF4A [PAZAR, ReMap, DoRothEA confidence B]; CTCF [ENCODE-distal, PAZAR, DoRothEA confidence D]; E2F1 [RegNetwork, TRED, DoRothEA confidence D]; ETS1, FOS, FOXA1, GATA2, GATA3, PRDM14, SOX2, SPI1, TAL1 [PAZAR, DoRothEA confidence D]; HNF4G [HOCOMOCO, JASPAR, ReMap, DoRothEA confidence C]; JUN, MAX, RAD21, USF1 [ENCODE-distal]; ONECUT1 [JASPAR, ReMap, DoRothEA confidence C]; STAT1 [JASPAR, PAZAR, DoRothEA confidence C]